# Influenza A - Pseudopodoces humilis (Tibetan ground-tit)
KEGG pathway phi05164
Organism: Pseudopodoces humilis (Tibetan ground-tit) (Eukaryotes > Animals > Birds > Passeriformes)
Projected from a reference pathway through KEGG orthologs, so not all of it need apply to this organism.
Class: Human Diseases > Infectious disease: viral

[Interactions and regulation (reference wiring, genes placed by orthology)]
  Key: -> activation, -| inhibition, => induced expression, =| repressed expression, --- binding, -+- dissociation, ..> indirect effect, -/- lost interaction, ... state change.
  DNAJB1 -| DNAJC3
  DNAJC3 -| EIF2AK2
  EIF2AK2 phosphorylates EIF2S1
  TRIM25/106628212 [TRIM25] -> RIGI (ubiquitination)
  RIGI -> MAVS
  MAVS -> CHUK/IKBKB/102113899 [IKBKG] (indirect effect)
  MAVS -> TRAF3
  CHUK/IKBKB/102113899 [IKBKG] phosphorylates NFKBIB/NFKBIA
  NFKBIB/NFKBIA -+- NFKB1/RELA
  NFKB1/RELA => IL1B; IL6; IL12B/102100519 [IL12B]; 102107861 [IL8]/102108052 [IL8]/102111480 [IL8]; LOC102100978; IFNK/LOC102105799; 102110728 [IFNB] group (102110728 [IFNB], LOC106628561, LOC106628562, LOC106628563, LOC106628564)
  TRAF3 -> the complex of TBK1 + IKBKE
  TLR4 -> TICAM1
  TICAM1 -> CHUK/IKBKB/102113899 [IKBKG] (indirect effect)
  TLR7/102104620 [TLR7] -> MYD88
  MYD88 -> IRAK4
  IRAK4 -> CHUK/IKBKB; CHUK
  CHUK is linked to IRF7 (relation type not given)
  IRF7 => IFNK/LOC102105799; 102110728 [IFNB] group
  CHUK/IKBKB phosphorylates NFKBIB/NFKBIA
  TLR3 -> TICAM1
  IFIH1 -> MAVS
  IFNK/LOC102105799 -> IFNAR1/IFNAR2
  IFNAR1/IFNAR2 --- JAK1/102113905 [TYK2]
  JAK1/102113905 [TYK2] -> STAT1/STAT2 (phosphorylation)
  102110728 [IFNB] group -> IFNAR1/IFNAR2
  IFNG -> IFNGR1/IFNGR2
  IFNGR1/IFNGR2 --- JAK1/JAK2
  JAK1/JAK2 -> STAT1 (phosphorylation)
  SOCS3 -| STAT1/STAT2
  TNFSF10 -> 102101117 [TNFRSF10A_B]/102103547 [TNFRSF10A_B]
  102101117 [TNFRSF10A_B]/102103547 [TNFRSF10A_B] -> the complex of FADD + TRADD
  the complex of FADD + TRADD -> LOC102110759
  LOC102110759 -> BID; CASP3
  BID -> BAX; BAK1
  BAK1 -> CYCS
  CYCS -> CASP9
  CASP9 -> CASP3
  BAX -> CYCS
  PIK3R2 group (PIK3R2, PIK3R3, PIK3R1, PIK3CA, PIK3CD, PIK3CB) -> Phosphatidylinositol-3,4,5-trisphosphate
  Phosphatidylinositol-3,4,5-trisphosphate -> AKT1/AKT3
  CIITA => 102111855 [MHC2]
  FASLG -> FAS
  FAS -> the complex of FADD + TRADD
  RSAD2 -| FDPS
  APAF1 -> CASP9
  PRKCA -> RAF1 (indirect effect)
  RAF1 -> MAP2K1/MAP2K2 (phosphorylation)
  MAP2K1/MAP2K2 -> MAPK1 (phosphorylation)

[Genes]
  FDPS (102110858): farnesyl pyrophosphate synthase [K00787; EC 2.5.1.1, 2.5.1.10]
  PIK3CA (102099156): phosphatidylinositol 4,5-bisphosphate 3-kinase catalytic subunit alpha isoform [K00922; EC 2.7.1.153]
  PIK3CD (102103635): phosphatidylinositol 4,5-bisphosphate 3-kinase catalytic subunit delta isoform [K00922; EC 2.7.1.153]
  PIK3CB (102106643): phosphatidylinositol 4,5-bisphosphate 3-kinase catalytic subunit beta isoform [K00922; EC 2.7.1.153]
  RNASEL (102109495): ribonuclease L [K01165]
  102106805: trypsin I-P1-like [K01312; EC 3.4.21.4]
  102106989: trypsin-like [K01312; EC 3.4.21.4]
  102104141: plasminogen-like [K01315; EC 3.4.21.7]
  APAF1 (102103178): apoptotic protease-activating factor 1 isoform X1 [K02084]
  CDK4 (102103942): cyclin-dependent kinase 4 [K02089; EC 2.7.11.22]
  CDK6 (102114646): cyclin-dependent kinase 6 [K02091; EC 2.7.11.22]
  BAX (102106020): apoptosis regulator BAX [K02159]
  CASP3 (102104322): caspase-3 [K02187; EC 3.4.22.56]
  FADD (102102219): FAS-associated death domain protein [K02373]
  NFKB1 (102106412): nuclear factor NF-kappa-B p105 subunit [K02580]
  NFKBIB (102100944): NF-kappa-B inhibitor beta [K02581]
  PIK3R2 (102106897): phosphatidylinositol 3-kinase regulatory subunit beta [K02649]
  PIK3R3 (102112482): phosphatidylinositol 3-kinase regulatory subunit gamma isoform X2 [K02649]
  PIK3R1 (102114750): phosphatidylinositol 3-kinase regulatory subunit alpha isoform X1 [K02649]
  PRKCA (102100311): protein kinase C alpha type isoform X2 [K02677; EC 2.7.11.13]
  TNFRSF1A (102104037): tumor necrosis factor receptor superfamily member 1A [K03158]
  TRADD (102102693): tumor necrosis factor receptor type 1-associated DEATH domain protein [K03171]
  TRAF3 (102110443): TNF receptor-associated factor 3 [K03174]
  EIF2S1 (102105236): eukaryotic translation initiation factor 2 subunit 1 [K03237]
  RAF1 (102103825): RAF proto-oncogene serine/threonine-protein kinase isoform X1 [K04366; EC 2.7.11.1]
  MAP2K1 (102110075): dual specificity mitogen-activated protein kinase kinase 1 [K04368; EC 2.7.12.2]
  MAP2K2 (102102285): dual specificity mitogen-activated protein kinase kinase 2 [K04369; EC 2.7.12.2]
  MAPK1 (102102818): mitogen-activated protein kinase 1 [K04371; EC 2.7.11.24]
  FASLG (102107854): tumor necrosis factor ligand superfamily member 6 [K04389]
  FAS (102102426): tumor necrosis factor receptor superfamily member 6 [K04390]
  LOC102110759 (102110759): uncharacterized protein LOC102110759 [K04398; EC 3.4.22.61]
  CASP9 (102108950): caspase-9 isoform X2 [K04399; EC 3.4.22.62]
  JAK2 (102110768): tyrosine-protein kinase JAK2 isoform X1 [K04447; EC 2.7.10.2]
  AKT1 (102104813): RAC-alpha serine/threonine-protein kinase [K04456; EC 2.7.11.1]
  AKT3 (102112828): RAC-gamma serine/threonine-protein kinase [K04456; EC 2.7.11.1]
  CHUK (102107801): inhibitor of nuclear factor kappa-B kinase subunit alpha [K04467; EC 2.7.11.10]
  EP300 (102103022): histone acetyltransferase p300 [K04498; EC 2.3.1.48]
  CREBBP (102103796): CREB-binding protein isoform X2 [K04498; EC 2.3.1.48]
  IL1B (102108659): interleukin-1 beta [K04519]
  IFNG (102099074): interferon gamma [K04687]
  SOCS3 (102107383): suppressor of cytokine signaling 3 [K04696]
  TNFSF10 (102100672): tumor necrosis factor ligand superfamily member 10 [K04721]
  102101117: tumor necrosis factor receptor superfamily member 10A isoform X1 [K04722]
  102103547: LOW QUALITY PROTEIN: tumor necrosis factor receptor superfamily member 26-like [K04722]
  BID (102110606): BH3-interacting domain death agonist isoform X2 [K04726]
  MYD88 (102100550): myeloid differentiation primary response protein MyD88 [K04729]
  IRAK4 (102100592): interleukin-1 receptor-associated kinase 4 isoform X3 [K04733; EC 2.7.11.1]
  NFKBIA (102109715): NF-kappa-B inhibitor alpha [K04734]
  RELA (102105891): transcription factor p65 [K04735]
  IFNAR1 (102110908): interferon receptor 1 [K05130]
  IFNAR2 (102101660): interferon receptor 2 [K05131]
  IFNGR1 (102104751): interferon gamma receptor 1 [K05132]
  IFNGR2 (102110714): interferon gamma receptor 2 [K05133]
  TLR3 (102102060): toll-like receptor 3 [K05401]
  102104620: toll-like receptor 7 [K05404]
  TLR7 (102112976): toll-like receptor 7 [K05404]
  IL6 (102109522): interleukin-6 [K05405]
  TBK1 (102112102): serine/threonine-protein kinase TBK1 [K05410; EC 2.7.11.10]
  LOC102105799 (102105799): interferon kappa-like [K05414]
  IFNK (102112315): interferon kappa [K05414]
  102110728: interferon-like [K05415]
  LOC106628561 (106628561): interferon-like [K05415]
  LOC106628562 (106628562): interferon-like [K05415]
  LOC106628563 (106628563): interferon-like [K05415]
  LOC106628564 (106628564): interferon-like [K05415]
  102100519: interleukin-12 subunit beta-like [K05425]
  IL12B (102100856): interleukin-12 subunit beta [K05425]
  IL18 (102105580): interleukin-18 [K05482]
  ACTB (102106742): actin, cytoplasmic 1 [K05692]
  102110255: actin, cytoplasmic type 5 [K05692]
  ACTG1 (102111224): actin, cytoplasmic 2 [K05692]
  TICAM1 (102099238): toll-like receptor adapter molecule 1 [K05842]
  VDAC1 (102099691): voltage-dependent anion-selective channel protein 1 [K05862]
  SLC25A4 (102105225): ADP/ATP translocase 1 [K05863]
  SLC25A5 (102110337): ADP/ATP translocase 2 [K05863]
  SLC25A6 (102112843): ADP/ATP translocase 3 [K05863]
  102111855: class II histocompatibility antigen, B-L beta chain-like [K06752]
  IKBKB (102100562): inhibitor of nuclear factor kappa-B kinase subunit beta [K07209; EC 2.7.11.10]
  102113899: NF-kappa-B essential modulator [K07210]
  IKBKE (102105384): inhibitor of nuclear factor kappa-B kinase subunit epsilon isoform X1 [K07211; EC 2.7.11.10]
  RAB11A (102109353): ras-related protein Rab-11A [K07904]
  RAB11B (102114013): ras-related protein Rab-11B [K07905]
  CIITA (102100060): MHC class II transactivator [K08060; EC 2.7.11.1]
  CYCS (102113796): cytochrome c [K08738]
  IRF7 (102105004): interferon regulatory factor 7 [K09447]
  DNAJB1 (102099787): DnaJ homolog subfamily B member 1 [K09507]
  DNAJC3 (102104193): DnaJ homolog subfamily C member 3 [K09523]
  TMPRSS2 (102107430): transmembrane protease serine 2 [K09633; EC 3.4.21.122]
  TMPRSS4 (102101120): transmembrane protease serine 4 [K09635; EC 3.4.21.-]
  102107861: interleukin-8 [K10030]
  102108052: interleukin-8-like [K10030]
  102111480: interleukin-8-like [K10030]
  PML (102107893): protein PML [K10054; EC 2.3.2.-]
  CCND3 (102106455): G1/S-specific cyclin-D3 [K10152]
  TLR4 (102101350): toll-like receptor 4 [K10160]
  TRIM25 (102100676): E3 ubiquitin\/ISG15 ligase TRIM25 [K10652; EC 2.3.2.27]
  106628212: E3 ubiquitin/ISG15 ligase TRIM25-like [K10652; EC 2.3.2.27]
  JAK1 (102100416): tyrosine-protein kinase JAK1 [K11217; EC 2.7.10.2]
  102113905: non-receptor tyrosine-protein kinase TYK2 [K11219; EC 2.7.10.2]
  STAT1 (102100816): signal transducer and activator of transcription 1 [K11220]
  STAT2 (102112270): signal transducer and activator of transcription 2 [K11221]
  LOC102100978 (102100978): C-C motif chemokine 5-like [K12499]
  RIGI (102107316): probable ATP-dependent RNA helicase DDX58 isoform X1 [K12646; EC 5.6.2.6]
  IFIH1 (102107885): interferon-induced helicase C domain-containing protein 1 [K12647; EC 5.6.2.6]
  MAVS (102104929): mitochondrial antiviral-signaling protein [K12648]
  NLRX1 (102113704): NLR family member X1 [K12653]
  ADAR (102105960): double-stranded RNA-specific adenosine deaminase isoform X1 [K12968; EC 3.5.4.37]
  BAK1 (102107798): bcl-2 homologous antagonist/killer [K14021]
  NXT2 (102103755): NTF2-related export protein 2 isoform X5 [K14285]
  XPO1 (102101965): exportin-1 [K14290]
  NUP98 (102111649): nuclear pore complex protein Nup98-Nup96 isoform X1 [K14297]
  RAE1 (102106184): mRNA export factor [K14298]
  PABPN1L (102101485): embryonic polyadenylate-binding protein 2 [K14396]
  CPSF4L (102104905): putative cleavage and polyadenylation specificity factor subunit 4-like protein [K14404]
  CPSF4 (102108749): cleavage and polyadenylation specificity factor subunit 4 [K14404]
  102107614: interferon-induced GTP-binding protein Mx [K14754]
  KPNA6 (102102035): importin subunit alpha-7 isoform X1 [K15042]
  KPNA5 (102106730): importin subunit alpha-6 [K15042]
  KPNA2 (102102384): importin subunit alpha-1 [K15043]
  KPNA7 (102107419): importin subunit alpha-8 [K15043]
  RSAD2 (102108139): radical S-adenosyl methionine domain-containing protein 2 [K15045]
  HNRNPUL1 (102112969): heterogeneous nuclear ribonucleoprotein U-like protein 1 [K15047]
  EIF2AK2 (102111278): interferon-induced, double-stranded RNA-activated protein kinase [K16195; EC 2.7.11.1]
  PRKCB (102104824): protein kinase C beta type isoform X1 [K19662; EC 2.7.11.13]
  KPNA1 (102100129): importin subunit alpha-5 [K23940]
